Organism: Burkholderia singularis. Proteins placed by automatic annotation (unreviewed entries).

Member: ribonucleoside-diphosphate reductase (EC 1.17.4.1). Genes: WS67_10115 (A0A103E4B8), WS67_10110 (A0A118DPD8)
  a 2'-deoxyribonucleoside 5'-diphosphate + [thioredoxin]-disulfide + H2O = a ribonucleoside 5'-diphosphate + [thioredoxin]-dithiol [RHEA:23252]

Pathway: DNA replication (genetic information processing) in Burkholderia singularis.
